Fatty acid biosynthesis in Bailinhaonella thermotolerans

Class: Lipid metabolism. Proteins placed by automatic annotation (unreviewed entries).

Member: beta-ketoacyl-[acyl-carrier-protein] synthase III (EC 2.3.1.180). Genes: fabH (D5H75_08060, A0A3A4B818)
  malonyl-[ACP] + acetyl-CoA + H(+) = 3-oxobutanoyl-[ACP] + CO2 + CoA [RHEA:12080]
Member: beta-ketoacyl-[acyl-carrier-protein] synthase I (EC 2.3.1.41); beta-ketoacyl-[acyl-carrier-protein] synthase II (EC 2.3.1.179). Genes: D5H75_08070 (A0A3A4AZ36)
  a fatty acyl-[ACP] + malonyl-[ACP] + H(+) = a 3-oxoacyl-[ACP] + holo-[ACP] + CO2 [RHEA:22836]
  (9Z)-hexadecenoyl-[ACP] + malonyl-[ACP] + H(+) = 3-oxo-(11Z)-octadecenoyl-[ACP] + holo-[ACP] + CO2 [RHEA:55040]
Other members. Genes: acpP (D5H75_08065, A0A3A4BHU5)
